AGORA2 Lachnospiraceae nov ERR2230056: Vitamin B6 metabolism
Organism: Lachnospiraceae nov ERR2230056
7 reactions and 5 genes.
Reactions are grouped by the subsystem they have in other AGORA2 strains.

1. Erythrose 4-phosphate dehydrogenase, EC 1.2.1.72
   D-Erythrose 4-phosphate + H2O + NAD+ ⇌ 4-Phospho-D-erythronate + 2 H+ + NADH  (cytoplasm)
   Genes: ERR2230056.contigs.RAST.CDS.1642

2. Pyridoxine biosynthesis glutamine amidotransferase, EC 2.4.2.-
   Glyceraldehyde 3-phosphate + L-glutamine + D-ribulose 5-phosphate(2-) → L-glutamate + 3 H2O + H+ + phosphate + Pyridoxal 5-phosphate  (cytoplasm)

3. O-Phospho-4-hydroxy-L-threonine:2-oxoglutarate aminotransferase, EC 2.6.1.52
   L-glutamate + 2-Oxo-3-hydroxy-4-phosphobutanoate ⇌ 2-Oxoglutarate + O-Phospho-4-hydroxy-L-threonine  (cytoplasm)
   Genes: ERR2230056.contigs.RAST.CDS.2967

4. 4-Hydroxy-L-threonine synthase, EC 4.2.3.1
   H2O + O-Phospho-4-hydroxy-L-threonine → 4-Hydroxy-L-threonine + phosphate  (cytoplasm)
   Genes: ERR2230056.contigs.RAST.CDS.2384

5. Pyridoxamine Kinase, EC 2.7.1.35
   ATP + Pyridoxamine → ADP + H+ + Pyridoxamine 5-phosphate  (cytoplasm)
   Genes: ERR2230056.contigs.RAST.CDS.2643 or ERR2230056.contigs.RAST.CDS.2207

6. Pyridoxal Kinase, EC 2.7.1.35
   ATP + Pyridoxal → ADP + H+ + Pyridoxal 5-phosphate  (cytoplasm)
   Genes: ERR2230056.contigs.RAST.CDS.2643 or ERR2230056.contigs.RAST.CDS.2207

7. Pyridoxine Kinase, EC 2.7.1.35
   ATP + Pyridoxine → ADP + H+ + Pyridoxine 5-phosphate  (cytoplasm)
   Genes: ERR2230056.contigs.RAST.CDS.2207 or ERR2230056.contigs.RAST.CDS.2643